Organism: Asticcacaulis taihuensis. Proteins placed by automatic annotation (unreviewed entries).

Member: tRNA (guanine(46)-N(7))-methyltransferase (EC 2.1.1.33). Genes: trmB (SAMN02927928_3127, A0A1G4T147)
  guanosine(46) in tRNA + S-adenosyl-L-methionine = N(7)-methylguanosine(46) in tRNA + S-adenosyl-L-homocysteine [RHEA:42708]

Pathway: N(7)-methylguanine-tRNA biosynthesis (trna modification) in Asticcacaulis taihuensis.
